# Peroxisome - Acidilobus saccharovorans
KEGG pathway asc04146
Organism: Acidilobus saccharovorans (Prokaryotes > Archaea > Thermoproteota > Acidilobus)
Projected from a reference pathway through KEGG orthologs, so not all of it need apply to this organism.
Only part of this genome's gene assignments is listed here.
Class: Cellular Processes > Transport and catabolism

[Genes]
- ASAC_0817: Isocitrate dehydrogenase (NADP+-dependent) [K00031; EC 1.1.1.42]
- ASAC_1438: Mevalonate kinase [K00869; EC 2.7.1.36]
- ASAC_0926: Acyl-CoA ligase (acyl-CoA synthetase) [K01897; EC 6.2.1.3]
- ASAC_0498: Superoxide dismutase [K04564; EC 1.15.1.1]
